Reactions with no subsystem in Alistipes [Bacteroidales] bacterium 55 9 (metagenomic species pangenome msp_0636) (part 2 of 3)
Subsystem of Gut microbiome atlas model msp_0636, a genome-scale metabolic model of Alistipes [Bacteroidales] bacterium 55 9 (metagenomic species pangenome msp_0636). It holds 439 reactions.

141. stearoyl-1-acylglycerol-3-phosphate O-acyltransferase (rxn10213), EC 2.3.1.51
   strcoa + 1-octadecanoyl-sn-glycerol 3-phosphate -> CoA + 1,2-dioctadecanoyl-sn-glycerol 3-phosphate  (cytosol)

142. fatty-acid-CoA ligase (hexadecenoate transport via vectoral Co-A coupling) (rxn08453), EC 6.2.1.3
   ATP + CoA + H+ + hexadecenoate -> PPi + AMP + Hexadecenoyl-CoA  (cytosol)

143. fatty-acid-CoA ligase (octadecenoate transport via vectoral Co-A coupling) (rxn08455), EC 6.2.1.3
   ATP + CoA + H+ + octadecenoate -> PPi + AMP + Octadecenoyl-CoA  (cytosol)

144. Lysophospholipase L1 (2-acylglycerophosphotidate, n-C14:1) (periplasm) (rxn08798), EC 3.1.1.5
   H2O + 1-tetradec-7-enoyl-sn-glycerol 3-phosphate -> H+ + Glycerol-3-phosphate + tetradecenoate  (cytosol)

145. fatty-acid-CoA ligase (tetradecenoate transport via vectoral Co-A coupling) (rxn08451), EC 6.2.1.3
   ATP + CoA + H+ + tetradecenoate -> PPi + AMP + Tetradecenoyl-CoA  (cytosol)

146. CDP-diacylglycerol synthetase (n-C18:1) (rxn08312), EC 2.7.7.41
   CTP + 1,2-dioctadec-11-enoyl-sn-glycerol 3-phosphate <-> PPi + CDP-1,2-dioctadec-11-enoylglycerol  (cytosol)

147. Phosphatidylserine syntase (n-C18:1) (rxn09211), EC 2.7.8.8
   L-Serine + CDP-1,2-dioctadec-11-enoylglycerol -> CMP + H+ + phosphatidylserine dioctadec-11-enoyl  (cytosol)

148. Phosphatidylserine decarboxylase (n-C18:1) (rxn09203), EC 4.1.1.65
   2 H+ + phosphatidylserine dioctadec-11-enoyl <-> CO2 + phosphatidylethanolamine dioctadec-11-enoyl  (cytosol)

149. CDP-diacylglycerol synthetase (n-C14:1) (rxn08308), EC 2.7.7.41
   CTP + 1,2-ditetradec-7-enoyl-sn-glycerol 3-phosphate <-> PPi + CDP-1,2-ditetradec-7-enoylglycerol  (cytosol)

150. Phosphatidylserine syntase (n-C14:1) (rxn09207), EC 2.7.8.8
   L-Serine + CDP-1,2-ditetradec-7-enoylglycerol -> CMP + H+ + phosphatidylserine ditetradec-7-enoyl  (cytosol)

151. Phosphatidylserine decarboxylase (n-C14:1) (rxn09199), EC 4.1.1.65
   2 H+ + phosphatidylserine ditetradec-7-enoyl <-> CO2 + phosphatidylethanolamine ditetradec-7-enoyl  (cytosol)

152. 1-tetradecanoyl-sn-glycerol 3-phosphate O-acyltransferase (n-C12:0) (rxn08083), EC 2.3.1.51
   Dodecanoyl-ACP + 1-dodecanoyl-sn-glycerol 3-phosphate -> ACP + 1,2-didodecanoyl-sn-glycerol 3-phosphate  (cytosol)

153. CDP-diacylglycerol synthetase (n-C12:0) (rxn08306), EC 2.7.7.41
   CTP + 1,2-didodecanoyl-sn-glycerol 3-phosphate <-> PPi + CDP-1,2-didodecanoylglycerol  (cytosol)

154. Phosphatidylserine syntase (n-C12:0) (rxn09205), EC 2.7.8.8
   L-Serine + CDP-1,2-didodecanoylglycerol -> CMP + H+ + phosphatidylserine didodecanoyl  (cytosol)

155. Phosphatidylserine decarboxylase (n-C12:0) (rxn09197), EC 4.1.1.65
   2 H+ + phosphatidylserine didodecanoyl <-> CO2 + phosphatidylethanolamine didodecanoyl  (cytosol)

156. Lysophospholipase L1 (2-acylglycerophosphotidate, n-C12:0) (periplasm) (rxn08796), EC 3.1.1.5
   H2O + 1-dodecanoyl-sn-glycerol 3-phosphate -> H+ + Glycerol-3-phosphate + ddca  (cytosol)

157. fatty-acid-CoA ligase (dodecanoate transport via vectoral Co-A coupling) (rxn08449), EC 6.2.1.3
   ATP + CoA + H+ + ddca -> PPi + AMP + Lauroyl-CoA  (cytosol)

158. Glycerone phosphate phosphohydrolase (alkaline optimum) (rxn00743), EC 3.1.3.1
   H2O + Glycerone-phosphate -> Phosphate + H+ + Glycerone  (cytosol)

159. sn-Glycero-3-phospho-1-inositol glycerophosphohydrolase (rxn00889), EC 3.1.4.44, 3.1.4.46
   H2O + sn-glycero-3-Phospho-1-inositol -> Glycerol-3-phosphate + L-Inositol  (cytosol)

160. Phenol sulfate sulfohydrolase (rxn00925), EC 3.1.6.1
   H2O + Arylsulfate -> Sulfate + H+ + Phenol  (cytosol)

161. Sulfate adenyltransferase (rxn09240), EC 2.7.7.4
   H2O + ATP + GTP + Sulfate -> Phosphate + PPi + GDP + APS  (cytosol)

162. S-(5-deoxy-D-ribos-5-yl)-L-homocysteine homocysteine-lyase (rxn00955), EC 4.4.1.21
   H2O + S-Ribosylhomocysteine -> D-Ribose + Homocysteine  (cytosol)

163. N-D-ribosylpurine ribohydrolase (rxn01683), EC 3.2.2.1
   H2O + Nebularine <-> D-Ribose + Purine  (cytosol)

164. Purine nucleoside:orthophosphate ribosyltransferase (rxn01684), EC 2.4.2.1
   Phosphate + H+ + Nebularine <-> Purine + Ribose 1-phosphate  (cytosol)

165. Lactose 6-phosphate galactohydrolase (rxn01228), EC 3.2.1.23
   H2O + Lactose-6-phosphate -> Phosphate + H+ + LACT  (cytosol)

166. Lactose galactohydrolase (rxn00816), EC 3.2.1.108, 3.2.1.23
   H2O + LACT -> D-Glucose + Galactose  (cytosol)

167. aldose-1-epimerase (rxn08582), EC 5.1.3.3
   beta D-Galactose <-> Galactose  (cytosol)

168. butanoate:NAD+ delta2-oxidoreductase (rxn01237), EC 1.3.1.31
   NADH + H+ + 2-Butenoate -> NAD + Butyrate  (cytosol)

169. Isomaltose 6-alpha-D-glucanohydrolase (rxn01259), EC 3.2.1.10
   H2O + Brachiose -> 2 D-Glucose  (cytosol)

170. N-Acyl-O-acetylneuraminate O-acetylesterase (rxn01321), EC 3.1.1.53
   H2O + N-Acetyl-O-acetylneuraminate -> Acetate + H+ + Neu5Ac  (cytosol)

171. CTP:Sedoheptulose 7-phosphate 1-phosphotransferase (rxn01346), EC 2.7.1.11
   CTP + Sedoheptulose7-phosphate -> CDP + Sedoheptulose 1,7-bisphosphate  (cytosol)

172. UTP:Sedoheptulose 7-phosphate 1-phosphotransferase (rxn01347), EC 2.7.1.11
   UTP + Sedoheptulose7-phosphate -> UDP + Sedoheptulose 1,7-bisphosphate  (cytosol)

173. ITP:Sedoheptulose 7-phosphate 1-phosphotransferase (rxn01348), EC 2.7.1.11
   ITP + Sedoheptulose7-phosphate -> IDP + Sedoheptulose 1,7-bisphosphate  (cytosol)

174. N-Sulfo-D-glucosamine sulfohydrolase (rxn01441), EC 3.10.1.1
   H2O + N-Sulfo-D-glucosamine -> Sulfate + GLUM  (cytosol)

175. 3-Hydroxy-2-methylpropanoate:NAD+ oxidoreductase (rxn01480), EC 1.1.1.31, 1.1.1.35
   NADH + H+ + 3-Oxo-2-methylpropanoate -> NAD + 3-Hydroxyisobutyrate  (cytosol)

176. Pyrimidine-5'-nucleotide phosphoribo(deoxyribo)hydrolase (rxn01562), EC 3.2.2.10
   H2O + Pyrimidine 5'-nucleotide -> 3 H+ + ribose-5-phosphate + Pyrimidine  (cytosol)

177. Shikimate:NADP+ 5-oxidoreductase (rxn01741), EC 1.1.1.25
   NADPH + H+ + 5-Dehydroshikimate -> NADP + Shikimate  (cytosol)

178. CTP:N-acylneuraminate cytidylyltransferase (rxn01892), EC 2.7.7.43
   CTP + N-Acylneuraminate -> PPi + CMP-N-acylneuraminate  (cytosol)

179. 5alpha-cholestan-3-one:NADP+ delta7-oxidoreductase (rxn01901), EC 1.3.1.22
   NADPH + H+ + Cholestenone -> NADP + 5alpha-Cholestan-3-one  (cytosol)

180. 2-Acyl-sn-glycero-3-phosphocholine acylhydrolase (rxn01982), EC 3.1.1.5
   H2O + 3-Lysolecithin -> Carboxylic acid + H+ + Glycerophosphocholine  (cytosol)

181. 2-Propyn-1-al:NAD+ oxidoreductase (rxn02106), EC 1.2.1.3
   H2O + NAD + 2-Propyn-1-al -> NADH + 2 H+ + Propynoate  (cytosol)

182. dTDPglucose 4-epimerase (rxn02138), EC 5.1.3.2
   dTDPglucose <-> dTDP-galactose  (cytosol)

183. 2-Acetolactate methylmutase (rxn02187), EC 5.4.99.3, 1.1.1.86
   2-Oxo-3-hydroxyisovalerate -> ALCTT  (cytosol)

184. 3'-Ribonucleotide phosphohydrolase (rxn02195), EC 3.1.3.6
   H2O + 3'-Ribonucleotide -> Phosphate + H+ + Ribonucleoside  (cytosol)

185. Nucleoside-2',3'-cyclic-phosphate 3'-nucleotidohydrolase (rxn02454), EC 3.1.4.16
   H2O + 2',3'-Cyclic nucleotide -> Nucleoside 3'-phosphate  (cytosol)

186. Galactosylglycerol galactohydrolase (rxn02581), EC 3.2.1.23
   H2O + Galactosylglycerol -> Glycerol + Galactose  (cytosol)

187. Digalactosylceramide galactohydrolase (rxn02822), EC 3.2.1.22
   H2O + Digalactosylceramide -> Galactose + Cerebroside  (cytosol)

188. L-Glutaminyl-peptide gamma-gluramyltransferase (cyclizing) (rxn02849), EC 2.3.2.5
   H+ + L-Glutaminyl-peptide -> NH3 + 5-Oxoprolyl-peptide  (cytosol)

189. Trihexosylceramide N-acetylhexosaminohydrolase (rxn02922), EC 3.2.1.52
   H2O + Globoside -> N-Acetyl-D-chondrosamine + Trihexosylceramide  (cytosol)

190. 3-Phospho-D-erythronate hydro-lyase (rxn02936), EC 4.2.1.11
   3-Phospho-D-erythronate <-> H2O + Phosphoenol-4-deoxy-3-tetrulosonate  (cytosol)

191. (S)-4-Amino-5-oxopentanoate:NADP+ 5-oxidoreductase (rxn02990), EC 1.2.1.41
   NADP + Phosphate + L-Glutamate1-semialdehyde <-> NADPH + L-Glutamyl 1-phosphate  (cytosol)

192. Androstan-3alpha,17beta-diol:NAD+ oxidoreductase (rxn03008), EC 1.1.1.53
   NADH + H+ + Androstanolone -> NAD + Androstan-3alpha,17beta-diol  (cytosol)

193. 1-(1-Alkenyl)-sn-glycero-3-phosphocholine acylhydrolase (rxn03102), EC 3.1.1.5
   H2O + 1-Alkenylglycerophosphocholine -> H+ + Glycerophosphocholine + Alkenate  (cytosol)

194. rxn03129, EC 1.3.99.-
   FADH2 + 3alpha,7alpha-Dihydroxy-5beta-cholest-24-enoyl-CoA -> FAD + 3alpha,7alpha-Dihydroxy-5beta-cholestanoyl-CoA  (cytosol)

195. rxn03148, EC 1.3.99.-
   FADH2 + 3alpha,7alpha,12alpha-Trihydroxy-5beta-cholest-24-enoyl-CoA -> FAD + 3alpha,7alpha,12alpha-Trihydroxy-5beta-cholestanoyl-CoA  (cytosol)

196. ATP:L-methione S-adenosyltransferase (rxn03264), EC 2.5.1.6
   H2O + ATP + Selenomethionine <-> Phosphate + PPi + Se-Adenosylselenomethionine  (cytosol)

197. dTDP-6-deoxy-L-mannose:NADP+ 4-oxidoreductase (rxn03269), EC 1.1.1.133
   NADPH + H+ + GDP-4-oxo-L-rhamnose -> NADP + GDP-L-rhamnose  (cytosol)

198. rxn03282, EC 1.1.1.1
   NAD + 5beta-Cholestane-3alpha,7alpha,26-triol <-> NADH + H+ + 3alpha,7alpha-Dihydroxy-5beta-cholestan-26-al  (cytosol)

199. 3alpha,7alpha-Dihydroxy-5beta-cholestan-26-al:NAD+ oxidoreductase (rxn03106), EC 1.2.1.3
   H2O + NAD + 3alpha,7alpha-Dihydroxy-5beta-cholestan-26-al -> NADH + 2 H+ + 3alpha,7alpha-Dihydroxy-5beta-cholestanate  (cytosol)

200. ATP:adenylylsulfate 3'-phosphotransferase (rxn03372), EC 2.7.1.25
   ATP + Adenylylselenate <-> ADP + H+ + 3'-Phosphoadenylylselenate  (cytosol)

201. Bilirubin beta-diglucuronide glucuronosohydrolase (rxn03387), EC 3.2.1.31
   2 H2O + 4 H+ + Bilirubin-bisglucuronoside -> 2 Glucuronate + D-Urobilinogen  (cytosol)

202. Bilirubin beta-diglucuronide glucuronosohydrolase (rxn11641), EC 1.-.-.-, 3.2.1.31
   2 H2O + 6 H+ + Bilirubin-bisglucuronoside + Donor <-> 2 Glucuronate + D-Urobilinogen + Oxidized donor  (cytosol)

203. Undecaprenyl-diphospho-N-acetylmuramoyl-(N-acetylglucosamine)- (rxn03409), EC 6.3.1.2
   ATP + NH3 + Undecaprenyl-diphospho-N-acetylmuramoyl--N-acetylglucosamine-L-ala-D-glu-meso-2-6-diaminopimeloyl-D-ala-D-ala -> ADP + Phosphate + H+ + Undecaprenyl-diphospho-N-acetylmuramoyl-(N-acetylglucosamine)-L-alanyl-D-glutaminyl-meso-2,6-diaminopimeloyl-D-alanyl-D-alanine  (cytosol)

204. Gal-beta1->3GalNAc-beta1->4Gal-beta1->4Glc-beta1->1'Cer (rxn03462), EC 3.2.1.23
   H2O + GA1 -> Galactose + GA2  (cytosol)

205. beta-D-Galactosyl-1,4-beta-D-glucosylceramide (rxn02495), EC 3.2.1.52
   H2O + GA2 -> N-Acetyl-D-chondrosamine + LacCer  (cytosol)

206. Acylneuraminyl hydrolase (rxn03465), EC 3.2.1.18
   H2O + GQ1 -> Neu5Ac + GT1b  (cytosol)

207. rxn03467, EC 3.2.1.18
   H2O + GT1b -> Neu5Ac + GD1b  (cytosol)

208. rxn03548, EC 1.1.1.1
   trans-3-Chloro-2-propene-1-ol -> 2 H+ + 3-Chloroallyl aldehyde  (cytosol)

209. ADPglucose:sn-glycerol-3-phosphate 2-beta-D-glucosyltransferase (rxn03553), EC 1.2.1.3
   H2O + 3-Chloroallyl aldehyde -> 3 H+ + cis-3-Chloroacrylic acid  (cytosol)

210. rxn03549, EC 1.1.1.1
   cis-3-Chloro-2-propene-1-ol -> 2 H+ + 3-Chloroallyl aldehyde  (cytosol)

211. trans-hexaprenyltranstransferase (rxn03891), EC 2.5.1.30
   Isopentenyldiphosphate + all-trans-Hexaprenyl diphosphate -> PPi + all-trans-Heptaprenyl diphosphate  (cytosol)

212. UDPMurAc(oyl-L-Ala-D-gamma-Glu-L-Lys-D-Ala-D-Ala):undecaprenyl- (rxn03902), EC 2.7.8.13
   Undecaprenylphosphate + UDP-N-acetylmuramoyl-L-alanyl-D-glutamyl-L-lysyl-D-alanyl-D-alanine <-> UMP + N-acetylmuramoyl-L-alanyl-D-glutamyl-L-lysyl-D-alanyl-D-alanine-diphosphoundecaprenol  (cytosol)

213. UDP-N-acetylglucosamine-N-acetylmuramyl-(pentapeptide)pyrophosphoryl-undecaprenol N-acetylglucosamine transferase (rxn03405), EC 2.4.1.227
   UDP-N-acetylglucosamine + N-acetylmuramoyl-L-alanyl-D-glutamyl-L-lysyl-D-alanyl-D-alanine-diphosphoundecaprenol <-> UDP + Undecaprenyl-diphospho-N-acetylmuramoyl-(N-acetylglucosamine)-L-alanyl-D-glutamyl-L-lysyl-D-alanyl-D-alanine  (cytosol)

214. Undecaprenyl-diphospho-N-acetylmuramoyl-(N-acetylglucosamine)- (rxn03406), EC 6.3.1.2
   ATP + NH3 + Undecaprenyl-diphospho-N-acetylmuramoyl-(N-acetylglucosamine)-L-alanyl-D-glutamyl-L-lysyl-D-alanyl-D-alanine -> ADP + Phosphate + H+ + Undecaprenyl-diphospho-N-acetylmuramoyl-(N-acetylglucosamine)-L-alanyl-D-glutaminyl-L-lysyl-D-alanyl-D-alanine  (cytosol)

215. L-serine:NADP+ 3-oxidoreductase (rxn04137), EC 1.1.1.276
   NADPH + H+ + 2-Aminomalonate semialdehyde -> NADP + L-Serine  (cytosol)

216. Phosphatidylserine syntase (Ecoli) (rxn10111), EC 2.7.8.8
   L-Serine + CDP-diacylglycerol -> CMP + phosphatidylserine (Ecoli)  (cytosol)

217. Phosphatidylserine decarboxylase (Ecoli) (rxn10110), EC 4.1.1.65
   H+ + phosphatidylserine (Ecoli) -> CO2 + Phosphatidylethanolamine (Ecoli)  (cytosol)

218. rxn04286
   dTDP-4-oxo-6-deoxy-D-glucose <-> dTDP-3-oxo-6-deoxy-D-glucose  (cytosol)

219. di-trans,poly-cis-decaprenyl-diphosphate:isopentenyl-diphosphate (rxn05030), EC 2.5.1.31
   Isopentenyldiphosphate + all trans Decaprenyl diphosphate -> PPi + Bactoprenyl diphosphate  (cytosol)

220. murein polymerizing transglycosylase 2 (three linked units) (rxn08958)
   Undecaprenyl-diphospho-N-acetylmuramoyl--N-acetylglucosamine-L-ala-D-glu-meso-2-6-diaminopimeloyl-D-ala-D-ala + two linked disacharide pentapeptide murein units (uncrosslinked, middle of chain) <-> Bactoprenyl diphosphate + three linked disacharide pentapeptide murein units (uncrosslinked, middle of chain)  (cytosol)

221. murein crosslinking transpeptidase 1A:(A2pm->D-ala) (periplasm) (rxn08889)
   three linked disacharide pentapeptide murein units (uncrosslinked, middle of chain) <-> 2 D-Alanine + three disacharide linked murein units (pentapeptide crosslinked tetrapeptide (A2pm->D-ala) tetrapeptide corsslinked tetrapeptide (A2pm->D-ala)) (middle of chain)  (cytosol)

222. murein D,D-carboxypeptidase (murein5px4p) (periplasm) (rxn08890), EC 3.4.16.4
   H2O + two disacharide linked murein units, pentapeptide crosslinked tetrapeptide (A2pm->D-ala) (middle of chain) <-> D-Alanine + two disacharide linked murein units, tetrapeptide corsslinked tetrapeptide (A2pm->D-ala) (middle of chain)  (cytosol)

223. murein D,D-carboxypeptidase (murein5px4px4p) (periplasm) (rxn08891), EC 3.4.16.4
   H2O + three disacharide linked murein units (pentapeptide crosslinked tetrapeptide (A2pm->D-ala) tetrapeptide corsslinked tetrapeptide (A2pm->D-ala)) (middle of chain) <-> D-Alanine + three disacharide linked murein units (tetrapeptide crosslinked tetrapeptide (A2pm->D-ala) & tetrapeptide corsslinked tetrapeptide (A2pm->D-ala)) (middle of chain)  (cytosol)

224. murein D,D-carboxypeptidase (murein5p5p) (periplasm) (rxn08892), EC 3.4.16.4
   H2O + two linked disacharide pentapeptide murein units (uncrosslinked, middle of chain) <-> D-Alanine + two linked disacharide pentapeptide and tetrapeptide murein units (uncrosslinked, middle of chain)  (cytosol)

225. murein D,D-carboxypeptidase (murein5p4p) (periplasm) (rxn08893), EC 3.4.16.4
   H2O + two linked disacharide pentapeptide and tetrapeptide murein units (uncrosslinked, middle of chain) <-> D-Alanine + two linked disacharide tetrapeptide murein units (uncrosslinked, middle of chain)  (cytosol)

226. murein D,D-carboxypeptidase (murein5p3p) (periplasm) (rxn08894), EC 3.4.16.4
   H2O + two linked disacharide pentapeptide and tripeptide murein units (uncrosslinked, middle of chain) <-> D-Alanine + two linked disacharide tetrapeptide and tripeptide murein units (uncrosslinked, middle of chain)  (cytosol)

227. murein L,D-carboxypeptidase (murein4p3p) (periplasm) (rxn08929), EC 3.4.17.13
   H2O + two linked disacharide tetrapeptide and tripeptide murein units (uncrosslinked, middle of chain) <-> D-Alanine + two linked disacharide tripeptide murein units (uncrosslinked, middle of chain)  (cytosol)

228. murein D,D-endopeptidase (murein5px4p) (periplasm) (rxn08897)
   H2O + two disacharide linked murein units, pentapeptide crosslinked tetrapeptide (A2pm->D-ala) (middle of chain) <-> two linked disacharide pentapeptide and tetrapeptide murein units (uncrosslinked, middle of chain)  (cytosol)

229. 5'-ribonucleotide phosphohydrolase (rxn05050), EC 3.1.3.5
   H2O + 5'-Ribonucleotide -> Phosphate + H+ + Ribonucleoside  (cytosol)

230. FACOAL140(ISO) (rxn05247), EC 6.2.1.3
   ATP + CoA + H+ + fa1 -> PPi + AMP + fa1coa  (cytosol)

231. FACOAL150(anteiso) (rxn05248), EC 6.2.1.3
   ATP + CoA + H+ + fa4 -> PPi + AMP + fa4coa  (cytosol)

232. FACOAL150(ISO) (rxn05249), EC 6.2.1.3
   ATP + CoA + H+ + fa3 -> PPi + AMP + fa3coa  (cytosol)

233. FACOAL160(ISO) (rxn05250), EC 6.2.1.3
   ATP + CoA + H+ + fa6 -> PPi + AMP + fa6coa  (cytosol)

234. FACOAL170(anteiso) (rxn05251), EC 6.2.1.3
   ATP + CoA + H+ + fa12 -> PPi + AMP + fa12coa  (cytosol)

235. FACOAL170(ISO) (rxn05252), EC 6.2.1.3
   ATP + CoA + H+ + fa11 -> PPi + AMP + fa11coa  (cytosol)

236. Chloride:hydrogen-peroxide oxidoreductase (rxn05762), EC 1.11.1.10
   H2O2 + 2 Cl- + 2 RH <-> 2 H2O + 2 RCl  (cytosol)

237. Dinucleotide nucleotidohydrolase (rxn05763), EC 3.6.1.9
   H2O + Dinucleotide -> 2 Mononucleotide  (cytosol)

238. Aldehyde:NAD+ oxidoreductase (rxn05853), EC 1.2.1.3
   H2O + NAD + RCHO -> NADH + Carboxylic acid + 2 H+  (cytosol)

239. 3-Acylpyruvate acylhydrolase (rxn05856), EC 3.7.1.5
   H2O + 3-Acylpyruvate -> Pyruvate + Carboxylic acid + H+  (cytosol)

240. Secondary_alcohol:NAD+ oxidoreductase (rxn05872), EC 1.1.1.1
   NADH + H+ + Ketone -> NAD + Secondary alcohol  (cytosol)

241. Orthophosphoric-monoester phosphohydrolase (alkaline optimum) (rxn05874), EC 3.1.3.1, 3.1.3.2
   H2O + Phosphate monoester -> Phosphate + Alcohol + H+  (cytosol)

242. L-Histidinal:NAD+ oxidoreductase (rxn05934), EC 1.1.1.23
   2 NADH + H+ + L-Histidine -> H2O + 2 NAD + L-Histidinal  (cytosol)

243. 2-Lysophosphatidylcholine acylhydrolase (rxn05962), EC 3.1.1.5
   2 H2O + Lecithin -> 2 Carboxylic acid + 2 H+ + Glycerophosphocholine  (cytosol)

244. (S)-2-Hydroxy-acid:oxygen 2-oxidoreductase (rxn05979), EC 1.1.3.15
   O2 + (S)-2-Hydroxyacid -> H2O2 + 2-Oxo acid  (cytosol)

245. rxn05778, EC 1.4.1.1, 1.4.1.2, 1.4.1.3, 1.4.1.4, 1.4.1.5, 1.4.1.7, 1.4.1.8, 1.4.1.9, 1.4.1.10, 1.4.1.12, 1.4.1.15, 1.4.1.19, 1.4.1.20
   NADH + NH3 + 2-Oxo acid -> H2O + NAD + alpha-Amino acid  (cytosol)

246. rxn05779, EC 1.4.1.1, 1.4.1.2, 1.4.1.3, 1.4.1.4, 1.4.1.5, 1.4.1.7, 1.4.1.8, 1.4.1.9, 1.4.1.10, 1.4.1.12, 1.4.1.15, 1.4.1.19, 1.4.1.20
   NADPH + NH3 + 2-Oxo acid -> H2O + NADP + alpha-Amino acid  (cytosol)

247. triacylglycerol acylhydrolase (rxn05990), EC 3.1.1.3, 3.1.1.34, 3.1.1.79
   H2O + Triglyceride -> Carboxylic acid + H+ + 1,2-Diacyl-sn-glycerol  (cytosol)

248. 1,2-Diacyl-sn-glycerol acylhydrolase (rxn06218), EC 3.1.1.3
   H2O + 1,2-Diacyl-sn-glycerol -> Carboxylic acid + H+ + 2-Glyceride  (cytosol)

249. NADH:ubiquinone oxidoreductase (rxn06108), EC 1.6.5.3
   NADH + H+ + Q -> NAD + QH2  (cytosol)

250. UDP-N-acetyl-D-glucosamine:phosphatidylinositol (rxn06209), EC 2.4.1.198
   UDP-N-acetylglucosamine + 1-Phosphatidyl-myo-inositol <-> UDP + N-Acetyl-D-glucosaminylphosphatidylinositol  (cytosol)

251. rxn06285, EC 2.1.1.72
   S-Adenosyl-L-methionine + DNA adenine -> S-Adenosyl-homocysteine + H+ + DNA 6-methylaminopurine  (cytosol)

252. S-Adenosyl-L-methionine:DNA-cytosine N-methyltransferase (rxn06293), EC 2.1.1.113
   S-Adenosyl-L-methionine + DNA cytosine -> S-Adenosyl-homocysteine + H+ + DNA N4-methylcytosine  (cytosol)

253. tRNA-uridine uracilmutase (rxn06298), EC 5.4.99.12
   tRNA uridine -> tRNA pseudouridine  (cytosol)

254. alpha-L-fucoside fucohydrolase (rxn06328), EC 3.2.1.51
   H2O + alpha-L-Fucoside -> Alcohol + L-Fucose  (cytosol)

255. (3R)-3-Hydroxyacyl-CoA hydro-lyase (rxn06347), EC 4.2.1.17
   (R)-3-Hydroxyacyl-CoA <-> H2O + cis-2,3-Dehydroacyl-CoA  (cytosol)

256. rxn06394, EC 3.2.1.18
   H2O + GM3 -> Neu5Ac + LacCer  (cytosol)

257. tRNA-guanine:queuine tRNA-ribosyltransferase (rxn06485), EC 2.4.2.29
   Base Q + tRNA guanine -> H+ + Guanine + tRNA queuine  (cytosol)

258. (S)-2-haloacid halidohydrolase (rxn06500), EC 3.8.1.2, 3.8.1.10
   H2O + (S)-2-Haloacid <-> 2 H+ + Halide + (R)-2-Hydroxyacid  (cytosol)

259. Monocarboxylic acid amide amidohydrolase (rxn06522), EC 3.5.1.4
   H2O + Monocarboxylic acid amide -> NH3 + Carboxylic acid  (cytosol)

260. NADH:protein-disulfide oxidoreductase (rxn06525), EC 1.8.1.8
   NAD + Protein dithiol -> NADH + H+ + Protein disulfide  (cytosol)

261. NADPH:protein-disulfide oxidoreductase (rxn06526), EC 1.8.1.8
   NADP + Protein dithiol <-> NADPH + H+ + Protein disulfide  (cytosol)

262. UDPglucose:poly(glycerol-phosphate) alpha-D-glucosyltransferase (rxn06565), EC 2.4.1.52
   UDP-glucose + (Glycerophosphate)n <-> UDP + alpha-D-Glucosylpoly(glycerol phosphate)  (cytosol)

263. S-(2-Hydroxyacyl)glutathione hydrolase (rxn06584), EC 3.1.2.6
   H2O + S-(2-Hydroxyacyl)glutathione -> GSH + 2-Hydroxy carboxylate  (cytosol)

264. arsenate reductase (rxn08171), EC 1.20.4.1
   2 GSH + 2 H+ + Arsenate <-> H2O + Oxidized glutathione + Arsenite  (cytosol)

265. Aminoacyl-tRNA aminoacylhydrolase (rxn06624), EC 3.1.1.29
   H2O + N-Substituted aminoacyl-tRNA -> H+ + tRNA + N-Substituted amino acid  (cytosol)

266. Digalactosyl-diacylglycerol galactohydrolase (rxn06701), EC 3.2.1.22
   H2O + DGDG -> Galactose + MGDG  (cytosol)

267. Biotin:apo-[acetyl-CoA:carbondioxide ligase (ADP-forming)] ligase (rxn06726), EC 6.3.4.15
   ATP + H+ + BIOT + Apo-[acetyl-CoA carboxylase] -> PPi + AMP + Holo-[acetyl-CoA carboxylase]  (cytosol)

268. rxn06760, EC 3.2.1.18
   H2O + GD1a -> Neu5Ac + GM1  (cytosol)

269. D-Galactosyl-N-acetyl-D-galactosaminyl-(N-acetylneuraminyl)-D- (rxn06751), EC 3.2.1.23
   H2O + GM1 -> Galactose + GM2  (cytosol)

270. rxn06752, EC 3.2.1.18
   H2O + GM2 -> Neu5Ac + GA2  (cytosol)

271. Formate acetyltransferase-glycine (rxn06768), EC 1.97.1.4
   S-Adenosyl-L-methionine + Dihydroflavodoxin + [Formate C-acetyltransferase]-glycine <-> L-Methionine + 5'-Deoxyadenosine + Flavodoxin semiquinone + [Formate C-acetyltransferase]-glycin-2-yl radical  (cytosol)

272. L-methionine:thioredoxin-disulfide S-oxidoreductase (rxn07437), EC 1.8.4.11, 1.8.4.13
   H2O + L-Methionine + trdox <-> trdrd + L-Methionine (S)-S-oxide  (cytosol)

273. cysteine synthase (Thiosulfate) (rxn05733), EC 4.2.99.8, 2.5.1.47, 2.5.1.49
   H2S2O3 + O-Acetyl-L-serine + trdrd -> Acetate + Sulfite + L-Cysteine + trdox  (cytosol)

274. phosphopantothenate-cysteine ligase (rxn10003), EC 6.3.2.5
   CTP + L-Cysteine + 4-phosphopantothenate -> Phosphate + H+ + CDP + (R)-4'-Phosphopantothenoyl-L-cysteine  (cytosol)

275. peptide-L-methionine:thioredoxin-disulfide S-oxidoreductase (rxn06595), EC 1.8.4.11
   H2O + trdox + Peptide-L-methionine <-> trdrd + Peptide-L-methionine (S)-S-oxide  (cytosol)

276. 2'-Deoxyribonucleoside diphosphate:oxidized-thioredoxin (rxn06641), EC 1.17.4.1
   trdrd + Ribonucleoside diphosphate -> H2O + 2'-Deoxyribonucleoside diphosphate + trdox  (cytosol)

277. peptide-methionine:thioredoxin-disulfide S-oxidoreductase (rxn07438), EC 1.8.4.12
   H2O + trdox + Peptide-L-methionine <-> trdrd + Peptide-L-methionine (R)-S-oxide  (cytosol)

278. 2'-Deoxyribonucleoside triphosphate:oxydized-thioredoxin (rxn06648), EC 1.17.4.2
   Ribonucleoside triphosphate + trdrd -> H2O + 2'-Deoxyribonucleoside triphosphate + trdox  (cytosol)

279. Cyanoglycoside glucohydrolase (rxn06823), EC 3.2.1.21
   H2O + Cyanoglycoside -> D-Glucose + Cyanohydrin  (cytosol)

280. rxn06889, EC 1.1.1.1
   cis-3-Chloro-2-propene-1-ol -> 2 H+ + cis-3-Chloroallyl aldehyde  (cytosol)

281. Formyl-L-methionyl peptide amidohydrolase (rxn06947), EC 3.5.1.88
   H2O + Formyl-L-methionyl peptide <-> Formate + H+ + Methionyl peptide  (cytosol)

282. rubredoxin:superoxide oxidoreductase (rxn06958), EC 1.15.1.2
   2 H+ + O2- + Reduced rubredoxin <-> H2O2 + Oxidized rubredoxin  (cytosol)

283. rxn07056, EC 3.5.1.1, 3.5.1.2, 3.5.1.3, 3.5.1.4, 3.5.1.5, 3.5.1.6, 3.5.1.12, 3.5.1.19, 3.5.1.20, 3.5.1.29, 3.5.1.30, 3.5.1.35, 3.5.1.38, 3.5.1.42, 3.5.1.43, 3.5.1.44
   H2O + Amide -> NH3 + Carboxylic acid  (cytosol)

284. rxn07059, EC 3.5.3.5, 3.5.3.6, 3.5.3.9, 3.5.3.12, 3.5.3.13
   NH3 + Amide -> H2O + H+ + Amidines  (cytosol)

285. protein N6-(octanoyl)lysine:sulfur sulfurtransferase (rxn07581), EC 2.8.1.8
   2 S-Adenosyl-L-methionine + 2 H2S + Protein N6-(octanoyl)lysine -> 2 L-Methionine + 2 5'-Deoxyadenosine + Protein N6-(lipoyl)lysine  (cytosol)

286. 3-oxoacyl-[acyl-carrier-protein] reductase (n-C12:1) (rxn07987), EC 1.1.1.100
   NADPH + H+ + 3-oxo-cis-dodec-5-enoyl-[acyl-carrier protein] -> NADP + (R)-3-hydroxy-cis-dodec-5-enoyl-[acyl-carrier protein]  (cytosol)

287. 3-oxoacyl-[acyl-carrier-protein] reductase (n-C14:1) (rxn07989), EC 1.1.1.100
   NADPH + H+ + 3-oxo-cis-myristol-7-eoyl-[acyl-carrier protein] -> NADP + (R)-3-hydroxy-cis-myristol-7-eoyl-[acyl-carrier protein]  (cytosol)

288. 3-oxoacyl-[acyl-carrier-protein] reductase (n-C16:1) (rxn07991), EC 1.1.1.100
   NADPH + H+ + 3-oxo-cis-palm-9-eoyl-[acyl-carrier protein] -> NADP + (R)-3-hydroxy-cis-palm-9-eoyl-[acyl-carrier protein]  (cytosol)

289. 3-oxoacyl-[acyl-carrier-protein] reductase (n-C18:0) (rxn07992), EC 1.1.1.100
   NADPH + H+ + 3-Oxooctadecanoyl-[acyl-carrier protein] -> NADP + R-3-Hydroxyoctadecanoyl-acyl-carrierprotein-  (cytosol)

290. 3-oxoacyl-[acyl-carrier-protein] reductase (n-C18:1) (rxn07993), EC 1.1.1.100
   NADPH + H+ + 3-oxo-cis-vacc-11-enoyl-[acyl-carrier protein] -> NADP + (R)-3-hydroxy-cis-vacc-11-enoyl-[acyl-carrier protein]  (cytosol)

291. 3-oxoacyl-[acyl-carrier-protein] reductase (n-C4:0) (rxn07994), EC 1.1.1.100
   NADPH + H+ + Acetoacetyl-ACP -> NADP + (R)-3-Hydroxyacyl-[acyl-carrier protein]  (cytosol)

292. Arbutin 6-phosphate glucohydrolase (rxn08025), EC 3.2.1.86
   H2O + Arbutin-6P -> D-glucose-6-phosphate + Quinol  (cytosol)

293. N-acetyl-D-galactosamine 1-phosphatase (periplasm) (rxn08035), EC 3.1.3.10
   H2O + N-Acetyl-D-galactosamine 1-phosphate -> Phosphate + H+ + N-Acetyl-D-chondrosamine  (cytosol)

294. N-acetyl-D-glucosamine 1-phosphatase (periplasm) (rxn08038), EC 3.1.3.10
   H2O + N-Acetyl-D-glucosamine1-phosphate -> Phosphate + H+ + N-Acetyl-D-glucosamine  (cytosol)

295. diacylglycerol kinase (n-C12:0) (rxn08294), EC 2.7.1.107
   ATP + 1,2-Diacyl-sn-glycerol didodecanoyl -> ADP + 1,2-didodecanoyl-sn-glycerol 3-phosphate  (cytosol)

296. diacylglycerol kinase (n-C14:0) (rxn08295), EC 2.7.1.107
   ATP + 1,2-Diacyl-sn-glycerol ditetradecanoyl -> ADP + 1,2-ditetradecanoyl-sn-glycerol 3-phosphate  (cytosol)